Organism: Secale cereale
Source: MapMan bin assignment (PLAZA 5.0)

Genes assigned to this bin (3):
- GWHGASIY031411
- GWHGASIY016066
- GWHGASIY030658

MapMan bin: Amino acid metabolism > biosynthesis > shikimate family > phenylalanine and tyrosine > chorismate mutase
Identifier: 4.1.5.2.1
Parent bin: Amino acid metabolism > biosynthesis > shikimate family > phenylalanine and tyrosine
